A KEGG organism pathway
Organism: Prevotella jejuni (Prokaryotes > Bacteria > Bacteroidota > Prevotella)
The steps and any description are KEGG's general ones. This genome's genes are matched to them by orthology.

Genes
* CRM71_04550: RNA polymerase subunit sigma [K03086]
* CRM71_11215: RNA polymerase subunit sigma [K03086]
* CRM71_13090: RNA polymerase subunit sigma [K03086]
* rpoN (CRM71_08575): RNA polymerase sigma-54 factor [K03092]

Name of this pathway: Flagellar assembly - Prevotella jejuni
KEGG pathway pje02040
Class: Cellular Processes > Cell motility
